L-tyrosine biosynthesis in Vibrio aquaticus

Class: Amino-acid biosynthesis. Proteins placed by automatic annotation (unreviewed entries).

Sub-pathway: (4-hydroxyphenyl)pyruvate from prephenate (NAD(+) route)
Step 1 of 1: prephenate dehydrogenase (EC 1.3.1.12); chorismate mutase (EC 5.4.99.5). Genes: EJ063_14645 (A0A432CUG0)
  prephenate + NAD(+) = 3-(4-hydroxyphenyl)pyruvate + CO2 + NADH [RHEA:13869]
  chorismate = prephenate [RHEA:13897]
